Organism: Physcomitrium patens
Source: MapMan bin assignment (PLAZA 5.0)

Unwinding factor (5):
LOC112282558 LOC112284369 LOC112288735 Pp3c6_1080 Pp3s93_30

EIF4F unwinding complex (6):
LOC112283410, LOC112280190, LOC112289123, LOC112281215, LOC112280367, LOC112293413

EIF-iso4F unwinding complex (9):
LOC112281215, LOC112283410, LOC112289123, LOC112291114, LOC112291810, LOC112293413, LOC112294551, LOC112294647, LOC112294669

Poly-A-tail binding factor (4):
LOC112288089, LOC112289998, LOC112291280, LOC112293323

RNA-cap-binding factor (1):
LOC112278028

MapMan bin: Protein biosynthesis > translation initiation > mRNA loading
Identifier: 17.4.2
Parent bin: Protein biosynthesis > translation initiation
Child terms with annotated genes: Protein biosynthesis > translation initiation > mRNA loading > mRNA unwinding factor (eIF4A) (5); Protein biosynthesis > translation initiation > mRNA loading > eIF4F mRNA unwinding complex (6); Protein biosynthesis > translation initiation > mRNA loading > eIF-iso4F unwinding complex (9); Protein biosynthesis > translation initiation > mRNA loading > mRNA poly-A-tail binding factor (PABP) (4); Protein biosynthesis > translation initiation > mRNA loading > RNA-cap-binding factor (4EHP) (1)
